EMBL GEMs Pontibacter indicus LP100: Aromatic Compounds Degradation, B Ketoadipate pathway
Organism: Pontibacter indicus LP100
5 reactions and 4 genes.
The model file names no subsystems; reactions are grouped by the subsystem or pathway that their identifiers have in BiGG, VMH, KEGG or MetaCyc, so a group may be only a fragment of its pathway.

- O2 + Catechol → 2 H+ + Cis,cis-Muconate in the cytosol. Catechol 1,2-dioxygenase; (EC 1.13.11.1), encoded by WP_076666619.1.
- H+ + Cis,cis-Muconate ⇌ Mucolactone in the cytosol. Muconate cycloisomerase (EC 5.5.1.1), encoded by WP_076666623.1.
- Mucolactone ⇌ 5-Oxo-4,5-dihydrofuran-2-acetate in the cytosol. Mucolactone isomerase (EC 5.3.3.4), encoded by WP_076666621.1.
- H2O + 5-Oxo-4,5-dihydrofuran-2-acetate → H+ + 3-Oxoadipate in the cytosol. 3-oxoadipate enol-lactone hydrolase (EC 3.1.1.24), encoded by WP_076666617.1.
- Succinyl-CoA + 3-Oxoadipate → 3-Oxoadipyl-CoA + Succinate in the cytosol. 3-oxoadipate CoA-transferase (EC 2.8.3.6), no gene assigned.

Genes: WP_076666619.1, WP_076666623.1, WP_076666621.1, WP_076666617.1